Pathway: Pentose phosphate pathway - Vibrio aestuarianus 08_114_4T3
KEGG pathway vaes00030
Organism: Vibrio aestuarianus 08_114_4T3 (Prokaryotes > Bacteria > other Gammaproteobacteria > Vibrionales)
Derived from the reference map by orthology, which does not show that the pathway is active here.
Only part of this genome's gene assignments is listed here.
Class: Metabolism > Carbohydrate metabolism

The pentose phosphate pathway is a process of glucose turnover that produces NADPH as reducing equivalents and pentoses as essential parts of nucleotides. There are two different phases in the pathway. One is irreversible oxidative phase in which glucose-6P is converted to ribulose-5P by oxidative decarboxylation, and NADPH is generated. The other is reversible non-oxidative phase in which phosphorylated sugars are interconverted to generate xylulose-5P, ribulose-5P, and ribose-5P. Phosphoribosyl pyrophosphate (PRPP) formed from ribose-5P is an activated compound used in the biosynthesis of histidine and purine/pyrimidine nucleotides. This pathway map also shows the Entner-Doudoroff pathway where 6-P-gluconate is dehydrated and then cleaved into pyruvate and glyceraldehyde-3P.

Pentose phosphate pathway, oxidative phase, glucose-6P => ribulose-5P (module M00006, partly present):
1) beta-D-Glucose 6-phosphate => D-Glucono-1,5-lactone 6-phosphate. Reaction R02736 or R10907.
2) D-Glucono-1,5-lactone 6-phosphate => 6-Phospho-D-gluconate. Reaction R02035.
3) 6-Phospho-D-gluconate => D-Ribulose 5-phosphate. 6-Phospho-D-gluconate + NADP+ <=> D-Ribulose 5-phosphate + CO2 + NADPH + H+ (R01528, EC 1.1.1.44). Catalysed by 6-phosphogluconate dehydrogenase: gnd (MCL31_15300). Alternatively: 6-Phospho-D-gluconate + NAD+ <=> D-Ribulose 5-phosphate + CO2 + NADH + H+ (R10221, EC 1.1.1.343). Catalysed by 6-phosphogluconate dehydrogenase: gnd.

Further reactions:
- D-Fructose 6-phosphate => D-Fructose 1,6-bisphosphate. ATP + D-Fructose 6-phosphate <=> ADP + D-Fructose 1,6-bisphosphate (R00756, EC 2.7.1.11). Catalysed by 6-phosphofructokinase 1: pfkA (MCL31_08250).
- alpha-D-Ribose 1-phosphate <=> D-Ribose 5-phosphate (R01057, EC 5.4.2.2, 5.4.2.7). Catalysed by phosphoglucomutase: pgm (MCL31_11500); phosphopentomutase: deoB (MCL31_10025).
- 2-Deoxy-D-ribose 1-phosphate <=> 2-Deoxy-D-ribose 5-phosphate (R02749, EC 5.4.2.7). Catalysed by phosphopentomutase: deoB.
